One subsystem of EMBL GEMs Caballeronia sordidicola, a genome-scale metabolic model of Caballeronia sordidicola: 119 reactions and 50 genes.
The model file names no subsystems; reactions are grouped by the subsystem or pathway that their identifiers have in BiGG, VMH, KEGG or MetaCyc, so a group may be only a fragment of its pathway.

1. 3-oxoacyl-[acyl-carrier-protein] reductase (n-C4:0), EC 1.1.1.100
   Acetoacetyl-ACP + H+ + NADPH <=> (3R)-3-Hydroxyacyl-[acyl-carrier protein] + NADP+  (cytosol)
   Genes: WP_060856023.1 or WP_060856275.1 or WP_060857976.1 or WP_060858489.1

2. 3-hydroxyacyl-[acyl-carrier-protein] dehydratase (n-C4:0), EC 4.2.1.58
   (3R)-3-Hydroxyacyl-[acyl-carrier protein] => But-2-enoyl-[acyl-carrier protein] + H2O  (cytosol)
   Genes: WP_060816779.1

3. Enoyl-[acyl-carrier-protein] reductase (NADH) (n-C4:0), EC 2.3.1.-
   But-2-enoyl-[acyl-carrier protein] + H+ + NADH => Butyryl-ACP (n-C4:0ACP) + NAD+  (cytosol)
   Genes: WP_060816847.1 or WP_060857307.1

4. 3-oxoacyl-[acyl-carrier-protein] synthase (n-C6:0), EC 2.3.1.86
   Butyryl-ACP (n-C4:0ACP) + H+ + Malonyl-[acyl-carrier protein] => 3-Oxohexanoyl-[acyl-carrier protein] + Acyl carrier protein + CO2  (cytosol)
   Genes: WP_060856022.1 or WP_060856025.1

5. 3-oxoacyl-[acyl-carrier-protein] reductase (n-C6:0), EC 2.3.1.86
   3-Oxohexanoyl-[acyl-carrier protein] + H+ + NADPH <=> (R)-3-Hydroxyhexanoyl-[acyl-carrier protein] + NADP+  (cytosol)
   Genes: WP_060856023.1 or WP_060856275.1 or WP_060857976.1 or WP_060858489.1

6. 3-hydroxyacyl-[acyl-carrier-protein] dehydratase (n-C6:0), EC 4.2.1.59
   (R)-3-Hydroxyhexanoyl-[acyl-carrier protein] => H2O + Trans-Hex-2-enoyl-[acyl-carrier protein]  (cytosol)
   Genes: WP_060816779.1

7. Enoyl-[acyl-carrier-protein] reductase (NADH) (n-C6:0), EC 2.3.1.-
   H+ + NADH + Trans-Hex-2-enoyl-[acyl-carrier protein] => Hexanoyl-ACP (n-C6:0ACP) + NAD+  (cytosol)
   Genes: WP_060816847.1 or WP_060857307.1

8. 3-oxoacyl-[acyl-carrier-protein] synthase (n-C8:0), EC 2.3.1.86
   H+ + Hexanoyl-ACP (n-C6:0ACP) + Malonyl-[acyl-carrier protein] => 3-Oxooctanoyl-[acyl-carrier protein] + Acyl carrier protein + CO2  (cytosol)
   Genes: WP_060856022.1 or WP_060856025.1

9. 3-oxoacyl-[acyl-carrier-protein] reductase (n-C8:0), EC 2.3.1.86
   3-Oxooctanoyl-[acyl-carrier protein] + H+ + NADPH <=> (R)-3-Hydroxyoctanoyl-[acyl-carrier protein] + NADP+  (cytosol)
   Genes: WP_060856023.1 or WP_060856275.1 or WP_060857976.1 or WP_060858489.1

10. 3-hydroxyacyl-[acyl-carrier-protein] dehydratase (n-C8:0), EC 4.2.1.59
   (R)-3-Hydroxyoctanoyl-[acyl-carrier protein] => H2O + Trans-Oct-2-enoyl-[acyl-carrier protein]  (cytosol)
   Genes: WP_060816779.1

11. Enoyl-[acyl-carrier-protein] reductase (NADH) (n-C8:0), EC 2.3.1.-
   H+ + NADH + Trans-Oct-2-enoyl-[acyl-carrier protein] => NAD+ + Octanoyl-ACP (n-C8:0ACP)  (cytosol)
   Genes: WP_060816847.1 or WP_060857307.1

12. 3-oxoacyl-[acyl-carrier-protein] synthase (n-C10:0), EC 2.3.1.86
   H+ + Malonyl-[acyl-carrier protein] + Octanoyl-ACP (n-C8:0ACP) => 3-Oxodecanoyl-[acyl-carrier protein] + Acyl carrier protein + CO2  (cytosol)
   Genes: WP_060856022.1 or WP_060856025.1

13. 3-oxoacyl-[acyl-carrier-protein] reductase (n-C10:0), EC 2.3.1.86
   3-Oxodecanoyl-[acyl-carrier protein] + H+ + NADPH <=> (R)-3-Hydroxydecanoyl-[acyl-carrier protein] + NADP+  (cytosol)
   Genes: WP_060856023.1 or WP_060856275.1 or WP_060857976.1 or WP_060858489.1

14. 3-hydroxyacyl-[acyl-carrier-protein] dehydratase (n-C10:0), EC 4.2.1.59
   (R)-3-Hydroxydecanoyl-[acyl-carrier protein] => H2O + Trans-Dec-2-enoyl-[acyl-carrier protein]  (cytosol)
   Genes: WP_060816779.1

15. Enoyl-[acyl-carrier-protein] reductase (NADH) (n-C10:0), EC 2.3.1.-
   H+ + NADH + Trans-Dec-2-enoyl-[acyl-carrier protein] => Decanoyl-ACP (n-C10:0ACP) + NAD+  (cytosol)
   Genes: WP_060816847.1 or WP_060857307.1

16. 3-oxoacyl-[acyl-carrier-protein] synthase (n-C12:0), EC 2.3.1.86
   Decanoyl-ACP (n-C10:0ACP) + H+ + Malonyl-[acyl-carrier protein] => 3-Oxododecanoyl-[acyl-carrier protein] + Acyl carrier protein + CO2  (cytosol)
   Genes: WP_060856022.1 or WP_060856025.1

17. 3-oxoacyl-[acyl-carrier-protein] reductase (n-C12:0), EC 2.3.1.86
   3-Oxododecanoyl-[acyl-carrier protein] + H+ + NADPH <=> (R)-3-Hydroxydodecanoyl-[acyl-carrier protein] + NADP+  (cytosol)
   Genes: WP_060856023.1 or WP_060856275.1 or WP_060857976.1 or WP_060858489.1

18. 3-hydroxyacyl-[acyl-carrier-protein] dehydratase (n-C12:0), EC 4.2.1.59
   (R)-3-Hydroxydodecanoyl-[acyl-carrier protein] => H2O + Trans-Dodec-2-enoyl-[acyl-carrier protein]  (cytosol)
   Genes: WP_060816779.1

19. Enoyl-[acyl-carrier-protein] reductase (NADH) (n-C12:0), EC 2.3.1.-
   H+ + NADH + Trans-Dodec-2-enoyl-[acyl-carrier protein] => Dodecanoyl-ACP (n-C12:0ACP) + NAD+  (cytosol)
   Genes: WP_060816847.1 or WP_060857307.1

20. 3-oxoacyl-[acyl-carrier-protein] synthase (n-C14:0), EC 2.3.1.86
   Dodecanoyl-ACP (n-C12:0ACP) + H+ + Malonyl-[acyl-carrier protein] => 3-Oxotetradecanoyl-[acyl-carrier protein] + Acyl carrier protein + CO2  (cytosol)
   Genes: WP_060856022.1 or WP_060856025.1

21. 3-oxoacyl-[acyl-carrier-protein] reductase (n-C14:0), EC 2.3.1.86
   3-Oxotetradecanoyl-[acyl-carrier protein] + H+ + NADPH <=> (R)-3-Hydroxytetradecanoyl-[acyl-carrier protein] + NADP+  (cytosol)
   Genes: WP_060856023.1 or WP_060856275.1 or WP_060857976.1 or WP_060858489.1

22. 3-hydroxyacyl-[acyl-carrier-protein] dehydratase (n-C14:0), EC 4.2.1.59
   (R)-3-Hydroxytetradecanoyl-[acyl-carrier protein] => H2O + Trans-Tetradec-2-enoyl-[acyl-carrier protein]  (cytosol)
   Genes: WP_060816779.1

23. Enoyl-[acyl-carrier-protein] reductase (NADH) (n-C14:0), EC 2.3.1.-
   H+ + NADH + Trans-Tetradec-2-enoyl-[acyl-carrier protein] => Myristoyl-ACP (n-C14:0ACP) + NAD+  (cytosol)
   Genes: WP_060816847.1 or WP_060857307.1

24. 3-oxoacyl-[acyl-carrier-protein] synthase (n-C16:0), EC 2.3.1.86
   H+ + Malonyl-[acyl-carrier protein] + Myristoyl-ACP (n-C14:0ACP) => 3-Oxohexadecanoyl-[acyl-carrier protein] + Acyl carrier protein + CO2  (cytosol)
   Genes: WP_060856022.1 or WP_060856025.1

25. 3-oxoacyl-[acyl-carrier-protein] reductase (n-C16:0), EC 2.3.1.86
   3-Oxohexadecanoyl-[acyl-carrier protein] + H+ + NADPH <=> R-3-hydroxypalmitoyl-[acyl-carrier protein] + NADP+  (cytosol)
   Genes: WP_060856023.1 or WP_060856275.1 or WP_060857976.1 or WP_060858489.1

26. 3-hydroxyacyl-[acyl-carrier-protein] dehydratase (n-C16:0), EC 4.2.1.59
   R-3-hydroxypalmitoyl-[acyl-carrier protein] => H2O + Trans-Hexadec-2-enoyl-[acyl-carrier protein]  (cytosol)
   Genes: WP_060816779.1

27. Enoyl-[acyl-carrier-protein] reductase (NADH) (n-C16:0), EC 1.3.1.9
   H+ + NADH + Trans-Hexadec-2-enoyl-[acyl-carrier protein] => NAD+ + Palmitoyl-ACP (n-C16:0ACP)  (cytosol)
   Genes: WP_060816847.1 or WP_060857307.1

28. 3-oxoacyl-[acyl-carrier-protein] synthase (n-C18:0), EC 2.3.1.41
   H+ + Malonyl-[acyl-carrier protein] + Palmitoyl-ACP (n-C16:0ACP) => 3-Oxooctadecanoyl-[acyl-carrier protein] + Acyl carrier protein + CO2  (cytosol)
   Genes: WP_060856022.1 or WP_060856025.1

29. 3-oxoacyl-[acyl-carrier-protein] reductase (n-C18:0), EC 1.1.1.100
   3-Oxooctadecanoyl-[acyl-carrier protein] + H+ + NADPH <=> (R)-3-Hydroxyoctadecanoyl-[acyl-carrier protein] + NADP+  (cytosol)
   Genes: WP_060856023.1 or WP_060856275.1 or WP_060857976.1 or WP_060858489.1

30. 3-hydroxyacyl-[acyl-carrier-protein] dehydratase (n-C18:0), EC 4.2.1.61
   (R)-3-Hydroxyoctadecanoyl-[acyl-carrier protein] => H2O + Trans-octadec-2-enoyl-[acyl-carrier protein]  (cytosol)
   Genes: WP_060816779.1

31. Enoyl-[acyl-carrier-protein] reductase (NADH) (n-C18:0), EC 1.3.1.9
   H+ + NADH + Trans-octadec-2-enoyl-[acyl-carrier protein] => NAD+ + Octadecanoyl-ACP (n-C18:0ACP)  (cytosol)
   Genes: WP_060816847.1 or WP_060857307.1

32. Enoyl-[acyl-carrier-protein] reductase (NADPH) (n-C18:0), EC 1.3.1.10
   H+ + NADPH + Trans-octadec-2-enoyl-[acyl-carrier protein] => NADP+ + Octadecanoyl-ACP (n-C18:0ACP)  (cytosol)
   Genes: WP_060816847.1 or WP_060857307.1

33. Acyl-[acyl-carrier-protein] synthetase (n-C14:0), EC 6.2.1.20
   Acyl carrier protein + ATP + Tetradecanoate (n-C14:0) => AMP + Myristoyl-ACP (n-C14:0ACP) + Diphosphate  (cytosol)
   Genes: WP_060819072.1

34. Acyl-[acyl-carrier-protein] synthetase  (n-C14:1), EC 6.2.1.20
   Acyl carrier protein + ATP + Tetradecenoate (n-C14:1) => AMP + Diphosphate + Cis-tetradec-7-enoyl-[acyl-carrier protein] (n-C14:1)  (cytosol)
   Genes: WP_060819072.1

35. 3-oxoacyl-[acyl-carrier-protein] synthase (n-C16:1), EC 2.3.1.41
   H+ + Malonyl-[acyl-carrier protein] + Cis-tetradec-7-enoyl-[acyl-carrier protein] (n-C14:1) => 3-oxo-cis-palm-9-eoyl-[acyl-carrier protein] + Acyl carrier protein + CO2  (cytosol)
   Genes: WP_060856022.1 or WP_060856025.1

36. 3-oxoacyl-[acyl-carrier-protein] reductase (n-C16:1), EC 1.1.1.100
   3-oxo-cis-palm-9-eoyl-[acyl-carrier protein] + H+ + NADPH => (R)-3-hydroxy-cis-palm-9-eoyl-[acyl-carrier protein] + NADP+  (cytosol)
   Genes: WP_060856023.1 or WP_060856275.1 or WP_060857976.1 or WP_060858489.1

37. 3-hydroxyacyl-[acyl-carrier-protein] dehydratase (n-C16:1), EC 4.2.1.61
   (R)-3-hydroxy-cis-palm-9-eoyl-[acyl-carrier protein] => H2O + Trans-3-cis-9-palmitoleoyl-[acyl-carrier protein]  (cytosol)
   Genes: WP_060816779.1

38. Enoyl-[acyl-carrier-protein] reductase (NADH) (n-C16:1), EC 1.3.1.9
   H+ + NADH + Trans-3-cis-9-palmitoleoyl-[acyl-carrier protein] => Cis-hexadec-9-enoyl-[acyl-carrier protein] (n-C16:1) + NAD+  (cytosol)
   Genes: WP_060816847.1 or WP_060857307.1

39. 3-oxoacyl-[acyl-carrier-protein] synthase (n-C18:1), EC 2.3.1.179
   H+ + Cis-hexadec-9-enoyl-[acyl-carrier protein] (n-C16:1) + Malonyl-[acyl-carrier protein] => 3-oxo-cis-vacc-11-enoyl-[acyl-carrier protein] + Acyl carrier protein + CO2  (cytosol)
   Genes: WP_060856022.1 or WP_060856025.1

40. 3-oxoacyl-[acyl-carrier-protein] reductase (n-C18:1), EC 1.1.1.100
   3-oxo-cis-vacc-11-enoyl-[acyl-carrier protein] + H+ + NADPH => (R)-3-hydroxy-cis-vacc-11-enoyl-[acyl-carrier protein] + NADP+  (cytosol)
   Genes: WP_060856023.1 or WP_060856275.1 or WP_060857976.1 or WP_060858489.1

41. 3-hydroxyacyl-[acyl-carrier-protein] dehydratase (n-C18:1), EC 4.2.1.61
   (R)-3-hydroxy-cis-vacc-11-enoyl-[acyl-carrier protein] => H2O + Trans-3-cis-11-vacceoyl-[acyl-carrier protein]  (cytosol)
   Genes: WP_060816779.1

42. Enoyl-[acyl-carrier-protein] reductase (NADH) (n-C18:1), EC 1.3.1.9
   H+ + NADH + Trans-3-cis-11-vacceoyl-[acyl-carrier protein] => NAD+ + Cis-octadec-11-enoyl-[acyl-carrier protein] (n-C18:1)  (cytosol)
   Genes: WP_060816847.1 or WP_060857307.1

43. Enoyl-[acyl-carrier-protein] reductase (NADPH) (n-C18:1), EC 1.3.1.10
   H+ + NADPH + Trans-3-cis-11-vacceoyl-[acyl-carrier protein] => NADP+ + Cis-octadec-11-enoyl-[acyl-carrier protein] (n-C18:1)  (cytosol)
   Genes: WP_060816847.1 or WP_060857307.1

44. Acyl-[acyl-carrier-protein] synthetase  (n-C16:0), EC 6.2.1.20
   Acyl carrier protein + ATP + Hexadecanoate (n-C16:0) => AMP + Palmitoyl-ACP (n-C16:0ACP) + Diphosphate  (cytosol)
   Genes: WP_060819072.1

45. Acyl-[acyl-carrier-protein] synthetase  (n-C16:1)
   Acyl carrier protein + ATP + Hexadecenoate (n-C16:1) => AMP + Cis-hexadec-9-enoyl-[acyl-carrier protein] (n-C16:1) + Diphosphate  (cytosol)
   Genes: WP_060819072.1

46. Acyl-[acyl-carrier-protein] synthetase  (n-C18:1)
   Acyl carrier protein + ATP + Octadecenoate (n-C18:1) => AMP + Cis-octadec-11-enoyl-[acyl-carrier protein] (n-C18:1) + Diphosphate  (cytosol)
   Genes: WP_060819072.1

47. Acyl-[acyl-carrier-protein] synthetase  (n-C18:0), EC 6.2.1.20
   Acyl carrier protein + ATP + Octadecanoate (n-C18:0) => AMP + Octadecanoyl-ACP (n-C18:0ACP) + Diphosphate  (cytosol)
   Genes: WP_060819072.1

48. Acyl-[acyl-carrier-protein] synthetase  (n-C12:0), EC 6.2.1.
   Acyl carrier protein + ATP + Dodecanoate (n-C12:0) => AMP + Dodecanoyl-ACP (n-C12:0ACP) + Diphosphate  (cytosol)
   Genes: WP_060819072.1

49. Acyl-[acyl-carrier-protein] synthetase  (n-C10:0), EC 6.2.1.20
   Acyl carrier protein + ATP + Decanoate (n-C10:0) => AMP + Decanoyl-ACP (n-C10:0ACP) + Diphosphate  (cytosol)
   Genes: WP_060819072.1

50. Acyl-[acyl-carrier-protein] synthetase  (n-C8:0), EC 6.2.1.
   Acyl carrier protein + ATP + Octanoate (n-C8:0) => AMP + Octanoyl-ACP (n-C8:0ACP) + Diphosphate  (cytosol)
   Genes: WP_060819072.1

51. Enoyl-[acyl-carrier-protein] reductase (NADPH) (n-C16:1), EC 1.3.1.10
   H+ + NADPH + Trans-3-cis-9-palmitoleoyl-[acyl-carrier protein] => Cis-hexadec-9-enoyl-[acyl-carrier protein] (n-C16:1) + NADP+  (cytosol)
   Genes: WP_060816847.1 or WP_060857307.1

52. Enoyl-[acyl-carrier-protein] reductase (NADPH) (n-C16:0), EC 1.3.1.10
   H+ + NADPH + Trans-Hexadec-2-enoyl-[acyl-carrier protein] => NADP+ + Palmitoyl-ACP (n-C16:0ACP)  (cytosol)
   Genes: WP_060816847.1 or WP_060857307.1

53. Enoyl-[acyl-carrier-protein] reductase (NADPH) (n-C14:0), EC 2.3.1.86
   H+ + NADPH + Trans-Tetradec-2-enoyl-[acyl-carrier protein] => Myristoyl-ACP (n-C14:0ACP) + NADP+  (cytosol)
   Genes: WP_060816847.1 or WP_060857307.1

54. Enoyl-[acyl-carrier-protein] reductase (NADPH) (n-C12:0), EC 2.3.1.86
   H+ + NADPH + Trans-Dodec-2-enoyl-[acyl-carrier protein] => Dodecanoyl-ACP (n-C12:0ACP) + NADP+  (cytosol)
   Genes: WP_060816847.1 or WP_060857307.1

55. Enoyl-[acyl-carrier-protein] reductase (NADPH) (n-C10:0), EC 2.3.1.86
   H+ + NADPH + Trans-Dec-2-enoyl-[acyl-carrier protein] => Decanoyl-ACP (n-C10:0ACP) + NADP+  (cytosol)
   Genes: WP_060816847.1 or WP_060857307.1

56. Trans-2-decenoyl-ACP isomerase
   Trans-Dec-2-enoyl-[acyl-carrier protein] <=> Cis-dec-3-enoyl-[acyl-carrier protein] (n-C10:1)  (cytosol)

57. 3-oxoacyl-[acyl-carrier-protein] synthase (n-C12:1), EC 2.3.1.41
   Cis-dec-3-enoyl-[acyl-carrier protein] (n-C10:1) + H+ + Malonyl-[acyl-carrier protein] => 3-oxo-cis-dodec-5-enoyl-[acyl-carrier protein] + Acyl carrier protein + CO2  (cytosol)
   Genes: WP_060856022.1 or WP_060856025.1

58. 3-oxoacyl-[acyl-carrier-protein] reductase (n-C12:1), EC 1.1.1.100
   3-oxo-cis-dodec-5-enoyl-[acyl-carrier protein] + H+ + NADPH => (R)-3-hydroxy-cis-dodec-5-enoyl-[acyl-carrier protein] + NADP+  (cytosol)
   Genes: WP_060856023.1 or WP_060856275.1 or WP_060857976.1 or WP_060858489.1

59. 3-hydroxyacyl-[acyl-carrier-protein] dehydratase (n-C12:1), EC 4.2.1.61
   (R)-3-hydroxy-cis-dodec-5-enoyl-[acyl-carrier protein] => H2O + Trans-3-cis-5-dodecenoyl-[acyl-carrier protein]  (cytosol)
   Genes: WP_060816779.1

60. Enoyl-[acyl-carrier-protein] reductase (NADH) (n-C12:1), EC 1.3.1.9
   H+ + NADH + Trans-3-cis-5-dodecenoyl-[acyl-carrier protein] => Cis-dodec-5-enoyl-[acyl-carrier protein] (n-C12:1) + NAD+  (cytosol)
   Genes: WP_060816847.1 or WP_060857307.1

61. 3-oxoacyl-[acyl-carrier-protein] synthase (n-C14:1), EC 2.3.1.41
   Cis-dodec-5-enoyl-[acyl-carrier protein] (n-C12:1) + H+ + Malonyl-[acyl-carrier protein] => 3-oxo-cis-myristol-7-eoyl-[acyl-carrier protein] + Acyl carrier protein + CO2  (cytosol)
   Genes: WP_060856022.1 or WP_060856025.1

62. 3-oxoacyl-[acyl-carrier-protein] reductase (n-C14:1), EC 1.1.1.100
   3-oxo-cis-myristol-7-eoyl-[acyl-carrier protein] + H+ + NADPH => (R)-3-hydroxy-cis-myristol-7-eoyl-[acyl-carrier protein] + NADP+  (cytosol)
   Genes: WP_060856023.1 or WP_060856275.1 or WP_060857976.1 or WP_060858489.1

63. 3-hydroxyacyl-[acyl-carrier-protein] dehydratase (n-C14:1), EC 4.2.1.61
   (R)-3-hydroxy-cis-myristol-7-eoyl-[acyl-carrier protein] => H2O + Trans-3-cis-7-myristoleoyl-[acyl-carrier protein]  (cytosol)
   Genes: WP_060816779.1

64. Enoyl-[acyl-carrier-protein] reductase (NADH) (n-C14:1), EC 1.3.1.9
   H+ + NADH + Trans-3-cis-7-myristoleoyl-[acyl-carrier protein] => NAD+ + Cis-tetradec-7-enoyl-[acyl-carrier protein] (n-C14:1)  (cytosol)
   Genes: WP_060816847.1 or WP_060857307.1

65. Enoyl-[acyl-carrier-protein] reductase (NADPH) (n-C14:1), EC 1.3.1.10
   H+ + NADPH + Trans-3-cis-7-myristoleoyl-[acyl-carrier protein] => NADP+ + Cis-tetradec-7-enoyl-[acyl-carrier protein] (n-C14:1)  (cytosol)
   Genes: WP_060816847.1 or WP_060857307.1

66. Enoyl-[acyl-carrier-protein] reductase (NADPH) (n-C12:1), EC 1.3.1.10
   H+ + NADPH + Trans-3-cis-5-dodecenoyl-[acyl-carrier protein] => Cis-dodec-5-enoyl-[acyl-carrier protein] (n-C12:1) + NADP+  (cytosol)
   Genes: WP_060816847.1 or WP_060857307.1

67. Enoyl-[acyl-carrier-protein] reductase (NADPH) (n-C8:0), EC 2.3.1.86
   H+ + NADPH + Trans-Oct-2-enoyl-[acyl-carrier protein] => NADP+ + Octanoyl-ACP (n-C8:0ACP)  (cytosol)
   Genes: WP_060816847.1 or WP_060857307.1

68. Enoyl-[acyl-carrier-protein] reductase (NADPH) (n-C6:0), EC 2.3.1.86
   H+ + NADPH + Trans-Hex-2-enoyl-[acyl-carrier protein] => Hexanoyl-ACP (n-C6:0ACP) + NADP+  (cytosol)
   Genes: WP_060816847.1 or WP_060857307.1

69. Enoyl-[acyl-carrier-protein] reductase (NADPH) (n-C4:0), EC 2.3.1.86
   But-2-enoyl-[acyl-carrier protein] + H+ + NADPH => Butyryl-ACP (n-C4:0ACP) + NADP+  (cytosol)
   Genes: WP_060816847.1 or WP_060857307.1

70. D-alanine-D-alanine ligase (reversible), EC 6.3.2.4
   2 D-Alanine + ATP <=> ADP + D-Alanyl-D-alanine + H+ + Phosphate  (cytosol)
   Genes: WP_060858382.1

71. UDP-N-acetylmuramoyl-L-alanyl-D-glutamyl-meso-2,6-diaminopimeloyl-D-alanyl-D-alanine synthetase, EC 6.3.2.10
   D-Alanyl-D-alanine + ATP + UDP-N-acetylmuramoyl-L-alanyl-D-gamma-glutamyl-meso-2,6-diaminopimelate => ADP + H+ + Phosphate + UDP-N-acetylmuramoyl-L-alanyl-D-glutamyl-meso-2,6-diaminopimeloyl-D-alanyl-D-alanine  (cytosol)
   Genes: WP_060858387.1

72. Phospho-N-acetylmuramoyl-pentapeptide-transferase (meso-2,6-diaminopimelate), EC 2.7.8.13
   Undecaprenyl phosphate + UDP-N-acetylmuramoyl-L-alanyl-D-glutamyl-meso-2,6-diaminopimeloyl-D-alanyl-D-alanine => Undecaprenyl-diphospho-N-acetylmuramoyl-L-alanyl-D-glutamyl-meso-2,6-diaminopimeloyl-D-alanyl-D-alanine + UMP  (cytosol)
   Genes: WP_056354651.1

73. UDP-N-acetylglucosamine-N-acetylmuramyl-(pentapeptide)pyrophosphoryl-undecaprenol N-acetylglucosamine transferase, EC 2.4.1.227
   UDP-N-acetyl-D-glucosamine + Undecaprenyl-diphospho-N-acetylmuramoyl-L-alanyl-D-glutamyl-meso-2,6-diaminopimeloyl-D-alanyl-D-alanine => H+ + Undecaprenyl-diphospho-N-acetylmuramoyl-(N-acetylglucosamine)-L-ala-D-glu-meso-2,6-diaminopimeloyl-D-ala-D-ala + UDP  (cytosol)
   Genes: WP_060858384.1

74. Fatty-acid-CoA ligase (decanoate transport via vectoral Co-A coupling)
   ATP [cytosol] + CoA [cytosol] + Decanoate (n-C10:0) [periplasm] + H+ [periplasm] => AMP [cytosol] + Decanoyl-CoA (n-C10:0CoA) [cytosol] + H+ [cytosol] + Diphosphate [cytosol]
   Genes: WP_060817614.1 or WP_060819216.1 or WP_060857217.1 or WP_060858395.1 or WP_060858811.1

75. Fatty-acid-CoA thioesterase (decanoate), EC 3.1.2.2
   Decanoyl-CoA (n-C10:0CoA) + H2O => CoA + Decanoate (n-C10:0) + H+  (cytosol)

76. Fatty-acid-CoA ligase (dodecanoate transport via vectoral Co-A coupling)
   ATP [cytosol] + CoA [cytosol] + Dodecanoate (n-C12:0) [periplasm] + H+ [periplasm] => AMP [cytosol] + Dodecanoyl-CoA (n-C12:0CoA) [cytosol] + H+ [cytosol] + Diphosphate [cytosol]
   Genes: WP_060817614.1 or WP_060819216.1 or WP_060857217.1 or WP_060858395.1 or WP_060858811.1

77. Fatty-acid-CoA ligase (tetradecanoate transport via vectoral Co-A coupling)
   ATP [cytosol] + CoA [cytosol] + H+ [periplasm] + Tetradecanoate (n-C14:0) [periplasm] => AMP [cytosol] + H+ [cytosol] + Diphosphate [cytosol] + Tetradecanoyl-CoA (n-C14:0CoA) [cytosol]
   Genes: WP_060817614.1 or WP_060819216.1 or WP_060857217.1 or WP_060858395.1 or WP_060858811.1

78. Fatty-acid-CoA thioesterase (tetradecanoate), EC 3.1.2.2
   H2O + Tetradecanoyl-CoA (n-C14:0CoA) => CoA + H+ + Tetradecanoate (n-C14:0)  (cytosol)
   Genes: WP_060856059.1

79. Fatty-acid-CoA ligase (tetradecenoate transport via vectoral Co-A coupling)
   ATP [cytosol] + CoA [cytosol] + H+ [periplasm] + Tetradecenoate (n-C14:1) [periplasm] => AMP [cytosol] + H+ [cytosol] + Diphosphate [cytosol] + Tetradecenoyl-CoA (n-C14:1CoA) [cytosol]
   Genes: WP_060817614.1 or WP_060819216.1 or WP_060857217.1 or WP_060858395.1 or WP_060858811.1

80. Fatty-acid-CoA ligase (hexadecanoate transport via vectoral Co-A coupling)
   ATP [cytosol] + CoA [cytosol] + H+ [periplasm] + Hexadecanoate (n-C16:0) [periplasm] => AMP [cytosol] + H+ [cytosol] + Palmitoyl-CoA (n-C16:0CoA) [cytosol] + Diphosphate [cytosol]
   Genes: WP_060817614.1 or WP_060819216.1 or WP_060857217.1 or WP_060858395.1 or WP_060858811.1

81. Fatty-acid-CoA thioesterase (hexadecanoate), EC 3.1.2.22
   H2O + Palmitoyl-CoA (n-C16:0CoA) => CoA + H+ + Hexadecanoate (n-C16:0)  (cytosol)
   Genes: WP_060856059.1

82. Fatty-acid-CoA ligase (hexadecenoate transport via vectoral Co-A coupling)
   ATP [cytosol] + CoA [cytosol] + H+ [periplasm] + Hexadecenoate (n-C16:1) [periplasm] => AMP [cytosol] + H+ [cytosol] + Hexadecenoyl-CoA (n-C16:1CoA) [cytosol] + Diphosphate [cytosol]
   Genes: WP_060817614.1 or WP_060819216.1 or WP_060857217.1 or WP_060858395.1 or WP_060858811.1

83. Fatty-acid-CoA thioesterase (hexadecenoate)
   H2O + Hexadecenoyl-CoA (n-C16:1CoA) => CoA + H+ + Hexadecenoate (n-C16:1)  (cytosol)
   Genes: WP_060856059.1

84. Fatty-acid-CoA ligase (octadecanoate transport via vectoral Co-A coupling)
   ATP [cytosol] + CoA [cytosol] + H+ [periplasm] + Octadecanoate (n-C18:0) [periplasm] => AMP [cytosol] + H+ [cytosol] + Diphosphate [cytosol] + Stearoyl-CoA (n-C18:0CoA) [cytosol]
   Genes: WP_060817614.1 or WP_060819216.1 or WP_060857217.1 or WP_060858395.1 or WP_060858811.1

85. Fatty-acid-CoA ligase (octadecenoate transport via vectoral Co-A coupling)
   ATP [cytosol] + CoA [cytosol] + H+ [periplasm] + Octadecenoate (n-C18:1) [periplasm] => AMP [cytosol] + H+ [cytosol] + Octadecenoyl-CoA (n-C18:1CoA) [cytosol] + Diphosphate [cytosol]
   Genes: WP_060817614.1 or WP_060819216.1 or WP_060857217.1 or WP_060858395.1 or WP_060858811.1

86. Fatty-acid-CoA ligase (hexanoate transport via vectoral Co-A coupling)
   ATP [cytosol] + CoA [cytosol] + H+ [periplasm] + Hexanoate (n-C6:0) [periplasm] => AMP [cytosol] + H+ [cytosol] + Hexanoyl-CoA (n-C6:0CoA) [cytosol] + Diphosphate [cytosol]
   Genes: WP_060817614.1 or WP_060819216.1 or WP_060857217.1 or WP_060858395.1 or WP_060858811.1

87. Fatty-acid-CoA ligase (octanoate transport via vectoral Co-A coupling)
   ATP [cytosol] + CoA [cytosol] + H+ [periplasm] + Octanoate (n-C8:0) [periplasm] => AMP [cytosol] + H+ [cytosol] + Octanoyl-CoA (n-C8:0CoA) [cytosol] + Diphosphate [cytosol]
   Genes: WP_060817614.1 or WP_060819216.1 or WP_060857217.1 or WP_060858395.1 or WP_060858811.1

88. Fatty-acid-CoA thioesterase (octanoate)
   H2O + Octanoyl-CoA (n-C8:0CoA) => CoA + H+ + Octanoate (n-C8:0)  (cytosol)

89. Glucosamine-1-phosphate N-acetyltransferase, EC 2.3.1.157
   Acetyl-CoA + D-Glucosamine 1-phosphate => N-Acetyl-D-glucosamine 1-phosphate + CoA + H+  (cytosol)
   Genes: WP_060817694.1 or WP_060857054.1

90. UDP-N-acetylglucosamine diphosphorylase, EC 2.7.7.23
   N-Acetyl-D-glucosamine 1-phosphate + H+ + UTP => Diphosphate + UDP-N-acetyl-D-glucosamine  (cytosol)
   Genes: WP_060817694.1 or WP_060857054.1

91. UDP-N-acetylglucosamine 1-carboxyvinyltransferase, EC 2.5.1.7
   Phosphoenolpyruvate + UDP-N-acetyl-D-glucosamine => Phosphate + UDP-N-acetyl-3-O-(1-carboxyvinyl)-D-glucosamine  (cytosol)
   Genes: WP_060858232.1 or WP_060858735.1

92. UDP-N-acetylenolpyruvoylglucosamine reductase, EC 1.3.1.98
   H+ + NADPH + UDP-N-acetyl-3-O-(1-carboxyvinyl)-D-glucosamine => NADP+ + UDP-N-acetylmuramate  (cytosol)
   Genes: WP_060858051.1

93. UDP-N-acetylmuramoyl-L-alanine synthetase, EC 6.3.2.8
   L-Alanine + ATP + UDP-N-acetylmuramate => ADP + H+ + Phosphate + UDP-N-acetylmuramoyl-L-alanine  (cytosol)
   Genes: WP_060858383.1

94. UDP-N-acetylmuramoyl-L-alanyl-D-glutamate synthetase, EC 6.3.2.9
   ATP + D-Glutamate + UDP-N-acetylmuramoyl-L-alanine => ADP + H+ + Phosphate + UDP-N-acetylmuramoyl-L-alanyl-D-glutamate  (cytosol)
   Genes: WP_060858386.1

95. UDP-N-acetylmuramoyl-L-alanyl-D-glutamyl-meso-2,6-diaminopimelate synthetase, EC 6.3.2.13
   Meso-2,6-Diaminoheptanedioate + ATP + UDP-N-acetylmuramoyl-L-alanyl-D-glutamate => ADP + H+ + Phosphate + UDP-N-acetylmuramoyl-L-alanyl-D-gamma-glutamyl-meso-2,6-diaminopimelate  (cytosol)
   Genes: WP_060858388.1

96. Alpha-D-glucose cytidylyltransferase, EC 2.7.7.33
   CTP + D-Glucose 1-phosphate + H+ <=> Diphosphate + CDP-glucose  (cytosol)
   Genes: WP_060858435.1

97. CDP glucose 4 6 dehydratase, EC 4.2.1.45
   CDP-glucose => H2O + CDP-4-dehydro-6-deoxy-D-glucose  (cytosol)

98. CDP 4 dehydro 6 deoxyglucose reductase
   H+ + NADH + CDP-4-dehydro-6-deoxy-D-glucose => H2O + NAD+ + CDP-4-dehydro-3-6-dideoxy-D-glucose  (cytosol)

99. CDP abequose synthase
   H+ + NADH + CDP-4-dehydro-3-6-dideoxy-D-glucose => NAD+ + CDP-abequose  (cytosol)

100. Abequosyl transferase
   CDP-abequose + Undecaprenyl diphosphate galactose-rhamnose-mannose => CDP + H+ + Undecaprenyl diphosphate galactose-rhamnose-mannose-abequose  (cytosol)

101. O-antigen Acetyl-Transferase
   Acetyl-CoA + Undecaprenyl diphosphate galactose-rhamnose-mannose-abequose => CoA + Undecaprenyl diphosphate galactose-rhamnose-mannose-abequose-acetyl  (cytosol)

102. Glucose-1-phosphate thymidylyltransferase, EC 2.7.7.24
   DTTP + D-Glucose 1-phosphate + H+ => DTDPglucose + Diphosphate  (cytosol)
   Genes: WP_060858435.1 or WP_060858443.1 or WP_082850639.1

103. DTDPglucose 4,6-dehydratase, EC 4.2.1.46
   DTDPglucose => DTDP-4-dehydro-6-deoxy-D-glucose + H2O  (cytosol)
   Genes: WP_060818055.1 or WP_060858415.1 or WP_060858444.1 or WP_060858470.1

104. DTDP-4-dehydrorhamnose 3,5-epimerase, EC 5.1.3.13
   DTDP-4-dehydro-6-deoxy-D-glucose => DTDP-4-dehydro-6-deoxy-L-mannose  (cytosol)
   Genes: WP_060858442.1

105. DTDP-4-dehydrorhamnose reductase, EC 1.1.1.133
   DTDP-4-dehydro-6-deoxy-L-mannose + H+ + NADPH => DTDP-L-rhamnose + NADP+  (cytosol)
   Genes: WP_060858441.1

106. Rhamnosyl transferase
   DTDP-L-rhamnose + Undecaprenyl diphosphate galactose => DTDP + H+ + Undecaprenyl diphosphate galactose-rhamnose  (cytosol)

107. Mannosyl transferase
   GDP-D-mannose + Undecaprenyl diphosphate galactose-rhamnose => GDP + H+ + Undecaprenyl diphosphate galactose-rhamnose-mannose  (cytosol)

108. UTP-glucose-1-phosphate uridylyltransferase (irreversible), EC 2.7.7.9
   D-Glucose 1-phosphate + H+ + UTP => Diphosphate + UDPglucose  (cytosol)
   Genes: WP_082850552.1

109. UDPglucose 6-dehydrogenase, EC 1.1.1.22
   H2O + 2 NAD+ + UDPglucose => 3 H+ + 2 NADH + UDP-D-glucuronate  (cytosol)
   Genes: WP_060856086.1 or WP_060856796.1

110. Glutamine-fructose-6-phosphate transaminase, EC 2.6.1.16
   D-Fructose 6-phosphate + L-Glutamine => D-Glucosamine 6-phosphate + L-Glutamate  (cytosol)
   Genes: WP_060817314.1 or WP_060817695.1

111. Phosphoglucosamine mutase, EC 5.4.2.10
   D-Glucosamine 1-phosphate <=> D-Glucosamine 6-phosphate  (cytosol)
   Genes: WP_060819751.1

112. Glutamate racemase, EC 5.1.1.3
   D-Glutamate <=> L-Glutamate  (cytosol)
   Genes: WP_060819167.1

113. Mannose-1-phosphate guanylyltransferase (GDP), EC 2.7.7.22
   GDP + H+ + D-Mannose 1-phosphate => GDP-D-mannose + Phosphate  (cytosol)
   Genes: WP_060856793.1 or WP_060857054.1

114. GDP-mannose mannosyl hydrolase
   GDP-D-mannose + H2O => GDP + H+ + D-Mannose  (cytosol)
   Genes: WP_060857049.1

115. Myo-inositol 1-phosphatase, EC 3.1.3.25
   H2O + 1D-myo-Inositol 1-phosphate => Myo-Inositol + Phosphate  (cytosol)
   Genes: WP_060816867.1

116. Undecaprenyl-diphosphatase
   H2O + Undecaprenyl diphosphate => H+ + Phosphate + Undecaprenyl phosphate  (cytosol)
   Genes: WP_060817102.1 or WP_060856142.1

117. Undecaprenol-phosphate galactosephosphotransferase
   2 H+ + Undecaprenyl phosphate + UDPgalactose => UMP + Undecaprenyl diphosphate galactose  (cytosol)

118. Undecaprenyl phosphate 4-amino-4-deoxy L-arabinose synthase
   Undecaprenyl phosphate + Uridine 5''-diphospho-{beta}-4-deoxy-4-amino-L-arabinose => Undecaprenyl phosphate-4-amino-4-deoxy-L-arabinose + UDP  (cytosol)
   Genes: WP_060858430.1

119. Undecaprenyl-diphosphatase (periplasm)
   H2O + Undecaprenyl diphosphate => H+ + Phosphate + Undecaprenyl phosphate  (extracellular space)
   Genes: WP_060856142.1

Subsystem: Cell Envelope Biosynthesis